A KEGG organism pathway
Organism: Oceanispirochaeta crateris (Prokaryotes > Bacteria > Spirochaetota > Oceanispirochaeta)
The steps and any description are KEGG's general ones. This genome's genes are matched to them by orthology.

[Reactions]
Acetyl-CoA => Pyruvate. 2 Reduced ferredoxin + Acetyl-CoA + CO2 + 2 H+ <=> 2 Oxidized ferredoxin + Pyruvate + CoA (R01196, EC 1.2.7.1). Catalysed by pyruvate-ferredoxin/flavodoxin oxidoreductase: nifJ (EXM22_17795).
Acetyl-CoA => Pyruvate. Pyruvate + CoA + Oxidized flavodoxin <=> Acetyl-CoA + CO2 + Reduced flavodoxin (R10866, EC 1.2.8.1). Catalysed by pyruvate-ferredoxin/flavodoxin oxidoreductase: nifJ.
Pyruvate => Phosphoenolpyruvate. ATP + Pyruvate + Orthophosphate <=> AMP + Phosphoenolpyruvate + Diphosphate (R00206, EC 2.7.9.1). Catalysed by pyruvate, orthophosphate dikinase: EXM22_04540.
Succinate => Succinyl-CoA. ATP + Succinate + CoA <=> ADP + Orthophosphate + Succinyl-CoA (R00405, EC 6.2.1.5). Catalysed by succinyl-CoA synthetase alpha subunit: sucD (EXM22_00280).
Isocitrate => cis-Aconitate. Isocitrate <=> cis-Aconitate + H2O (R01900, EC 4.2.1.3). Catalysed by aconitate hydratase A / 2-methylisocitrate dehydratase: acnA (EXM22_00260).
cis-Aconitate => Citrate. Citrate <=> cis-Aconitate + H2O (R01325, EC 4.2.1.3). Catalysed by aconitate hydratase A / 2-methylisocitrate dehydratase: acnA.
10-Formyltetrahydrofolate => 5,10-Methenyltetrahydrofolate. 5,10-Methenyltetrahydrofolate + H2O <=> 10-Formyltetrahydrofolate + H+ (R01655, EC 3.5.4.9). Catalysed by methylenetetrahydrofolate dehydrogenase (NADP+) / methenyltetrahydrofolate cyclohydrolase: folD (EXM22_06685).
5,10-Methenyltetrahydrofolate => 5,10-Methylenetetrahydrofolate. 5,10-Methylenetetrahydrofolate + NADP+ <=> 5,10-Methenyltetrahydrofolate + NADPH (R01220, EC 1.5.1.5). Catalysed by methylenetetrahydrofolate dehydrogenase (NADP+) / methenyltetrahydrofolate cyclohydrolase: folD.
Acetyl-CoA <=> Acetyl phosphate. Acetyl-CoA + Orthophosphate <=> CoA + Acetyl phosphate (R00230, EC 2.3.1.8). Catalysed by phosphate acetyltransferase: pta (EXM22_08055).

This pathway is Carbon fixation pathways in prokaryotes - Oceanispirochaeta crateris.
KEGG pathway ock00720
Class: Metabolism > Energy metabolism

[Modules complete in this genome]
Phosphate acetyltransferase-acetate kinase pathway, acetyl-CoA => acetate (M00579)
